Organism: Serpentinicella alkaliphila. Proteins placed by automatic annotation (unreviewed entries).

Sub-pathway: alpha-ribazole from 5,6-dimethylbenzimidazole
Step 1 of 2: nicotinate-nucleotide--dimethylbenzimidazole phosphoribosyltransferase (EC 2.4.2.21). Genes: cobT (EDD79_100749, A0A4R2U285)
  5,6-dimethylbenzimidazole + nicotinate beta-D-ribonucleotide = alpha-ribazole 5'-phosphate + nicotinate + H(+) [RHEA:11196]

Pathway: alpha-ribazole biosynthesis (nucleoside biosynthesis) in Serpentinicella alkaliphila.
